Lelliottia_amnigena_S32_bc32__testmultiplegenomes_RAST_fbamodel_SEED_model (TheMEMOLab/SalmonMicrobialGenomeAtlas_SMGA): Reactions with no subsystem (part 2 of 4)
Organism: Lelliottia amnigena
377 reactions and 381 genes.

- ATP + octanoate + ACP => PPi + AMP + H+ + Octanoyl-ACP in the cytosol_0. acyl-[acyl-carrier-protein] synthetase  (n-C8:0) (EC 6.2.1.20, 6.2.1.47), encoded by (Lelliottia_amnigena_S32_bc32__testmultiplegenomes.RAST.CDS.3842 or Lelliottia_amnigena_S32_bc32__testmultiplegenomes.RAST.CDS.3840 or Lelliottia_amnigena_S32_bc32__testmultiplegenomes.RAST.CDS.3841) or (Lelliottia_amnigena_S32_bc32__testmultiplegenomes.RAST.CDS.3841 or Lelliottia_amnigena_S32_bc32__testmultiplegenomes.RAST.CDS.3840 or Lelliottia_amnigena_S32_bc32__testmultiplegenomes.RAST.CDS.3842).
- ATP + ddca + ACP => PPi + AMP + H+ + Dodecanoyl-ACP in the cytosol_0. laurate acyl carrier protein ligase (EC 6.2.1.20), encoded by Lelliottia_amnigena_S32_bc32__testmultiplegenomes.RAST.CDS.654 or (Lelliottia_amnigena_S32_bc32__testmultiplegenomes.RAST.CDS.3842 or Lelliottia_amnigena_S32_bc32__testmultiplegenomes.RAST.CDS.3841 or Lelliottia_amnigena_S32_bc32__testmultiplegenomes.RAST.CDS.3840) or (Lelliottia_amnigena_S32_bc32__testmultiplegenomes.RAST.CDS.3841 or Lelliottia_amnigena_S32_bc32__testmultiplegenomes.RAST.CDS.3840 or Lelliottia_amnigena_S32_bc32__testmultiplegenomes.RAST.CDS.3842).
- Glycerol-3-phosphate + Dodecanoyl-ACP => ACP + 1-dodecanoyl-sn-glycerol 3-phosphate in the cytosol_0. glycerol-3-phosphate acyltransferase (C12:0) (EC 2.3.1.15), encoded by (Lelliottia_amnigena_S32_bc32__testmultiplegenomes.RAST.CDS.2266 or Lelliottia_amnigena_S32_bc32__testmultiplegenomes.RAST.CDS.2267) or Lelliottia_amnigena_S32_bc32__testmultiplegenomes.RAST.CDS.654.
- ATP + ACP + tetradecenoate => PPi + AMP + 2 H+ + Tetradecenoyl-ACP in the cytosol_0. acyl-[acyl-carrier-protein] synthetase  (n-C14:1) (EC 6.2.1.20), encoded by Lelliottia_amnigena_S32_bc32__testmultiplegenomes.RAST.CDS.654.
- 2 H+ + Glycerol-3-phosphate + Tetradecenoyl-ACP => ACP + 1-tetradec-7-enoyl-sn-glycerol 3-phosphate in the cytosol_0. glycerol-3-phosphate acyltransferase (C14:1) (EC 2.3.1.15), encoded by (Lelliottia_amnigena_S32_bc32__testmultiplegenomes.RAST.CDS.2266 or Lelliottia_amnigena_S32_bc32__testmultiplegenomes.RAST.CDS.2267) or Lelliottia_amnigena_S32_bc32__testmultiplegenomes.RAST.CDS.654.
- H2O + 1-tetradec-7-enoyl-sn-glycerol 3-phosphate => 2 H+ + Glycerol-3-phosphate + tetradecenoate in the cytosol_0. Lysophospholipase L1 (2-acylglycerophosphotidate, n-C14:1) (periplasm) (EC 3.1.1.5), encoded by Lelliottia_amnigena_S32_bc32__testmultiplegenomes.RAST.CDS.2875 or Lelliottia_amnigena_S32_bc32__testmultiplegenomes.RAST.CDS.2874.
- Glycerol-3-phosphate + CDP-1,2-dihexadecanoylglycerol <=> CMP + Phosphatidylglycerophosphate dihexadecanoyl in the cytosol_0. Phosphatidylglycerol synthase (n-C16:0) (EC 2.7.8.5), encoded by Lelliottia_amnigena_S32_bc32__testmultiplegenomes.RAST.CDS.4973 or Lelliottia_amnigena_S32_bc32__testmultiplegenomes.RAST.CDS.4972.
- H2O + Phosphatidylglycerophosphate dihexadecanoyl => Phosphate + H+ + Phosphatidylglycerol dihexadecanoyl in the cytosol_0. phosphatidylglycerol phosphate phosphatase (n-C16:0) (EC 3.1.3.27), encoded by Lelliottia_amnigena_S32_bc32__testmultiplegenomes.RAST.CDS.5371.
- applipoprotein + Phosphatidylglycerol dihexadecanoyl <=> H+ + Lipoprotein + 2-Acyl-sn-glycero-3-phosphoglycerol hexadecanoyl in the cytosol_0. apolipoprotein N-acyltransferase (phosphatidylglycerol, periplasm), encoded by Lelliottia_amnigena_S32_bc32__testmultiplegenomes.RAST.CDS.1167.
- applipoprotein + phosphatidylethanolamine dihexadecanoyl <=> H+ + Lipoprotein + 2-Acyl-sn-glycero-3-phosphoethanolamine (n-C16:0) in the cytosol_0. apolipoprotein N-acyltransferase (phosphatidylethanolamine, periplasm), encoded by Lelliottia_amnigena_S32_bc32__testmultiplegenomes.RAST.CDS.1167.
- ATP + Palmitate + 2-Acyl-sn-glycero-3-phosphoethanolamine (n-C16:0) => PPi + AMP + H+ + phosphatidylethanolamine dihexadecanoyl in the cytosol_0. 2-acyl-glycerophospho-ethanolamine acyltransferase (n-C16:0) (EC 2.3.1.40), encoded by (Lelliottia_amnigena_S32_bc32__testmultiplegenomes.RAST.CDS.3841 or Lelliottia_amnigena_S32_bc32__testmultiplegenomes.RAST.CDS.3840 or Lelliottia_amnigena_S32_bc32__testmultiplegenomes.RAST.CDS.3842) or (Lelliottia_amnigena_S32_bc32__testmultiplegenomes.RAST.CDS.3840 or Lelliottia_amnigena_S32_bc32__testmultiplegenomes.RAST.CDS.3842 or Lelliottia_amnigena_S32_bc32__testmultiplegenomes.RAST.CDS.3841).
- ATP + Palmitate + 2-Acyl-sn-glycero-3-phosphoglycerol hexadecanoyl => PPi + AMP + H+ + Phosphatidylglycerol dihexadecanoyl in the cytosol_0. 2-acyl-glycerophospho-glycerol acyltransferase (n-C16:0) (EC 2.3.1.40), encoded by (Lelliottia_amnigena_S32_bc32__testmultiplegenomes.RAST.CDS.3842 or Lelliottia_amnigena_S32_bc32__testmultiplegenomes.RAST.CDS.3841 or Lelliottia_amnigena_S32_bc32__testmultiplegenomes.RAST.CDS.3840) or (Lelliottia_amnigena_S32_bc32__testmultiplegenomes.RAST.CDS.3840 or Lelliottia_amnigena_S32_bc32__testmultiplegenomes.RAST.CDS.3842 or Lelliottia_amnigena_S32_bc32__testmultiplegenomes.RAST.CDS.3841).
- H2O + 2-Acyl-sn-glycero-3-phosphoglycerol hexadecanoyl <=> H+ + Palmitate + Glycerophosphoglycerol in the cytosol_0. Lysophospholipase L2 (2-acylglycerophosphoglycerol, n-C16:0) (EC 3.1.1.5), encoded by Lelliottia_amnigena_S32_bc32__testmultiplegenomes.RAST.CDS.2874 or Lelliottia_amnigena_S32_bc32__testmultiplegenomes.RAST.CDS.2875.
- H2O + 2-hexadecanoyl-sn-glycerol 3-phosphate <=> 2 H+ + Glycerol-3-phosphate + Palmitate in the cytosol_0. Lysophospholipase L2 (2-acylglycerophosphotidate, n-C16:0) (EC 3.1.1.5), encoded by Lelliottia_amnigena_S32_bc32__testmultiplegenomes.RAST.CDS.2874 or Lelliottia_amnigena_S32_bc32__testmultiplegenomes.RAST.CDS.2875.
- Glycerol-3-phosphate + CDP-1,2-dioctadec-11-enoylglycerol <=> CMP + Phosphatidylglycerophosphate dioctadec-11-enoyl in the cytosol_0. Phosphatidylglycerol synthase (n-C18:1) (EC 2.7.8.5), encoded by Lelliottia_amnigena_S32_bc32__testmultiplegenomes.RAST.CDS.4973 or Lelliottia_amnigena_S32_bc32__testmultiplegenomes.RAST.CDS.4972.
- H2O + Phosphatidylglycerophosphate dioctadec-11-enoyl => Phosphate + H+ + Phosphatidylglycerol dioctadec-11-enoyl in the cytosol_0. phosphatidylglycerol phosphate phosphatase (n-C18:1) (EC 3.1.3.27), encoded by Lelliottia_amnigena_S32_bc32__testmultiplegenomes.RAST.CDS.5371.
- H2O + 2-octadecanoyl-sn-glycerol 3-phosphate <=> 2 H+ + Glycerol-3-phosphate + ocdca in the cytosol_0. Lysophospholipase L2 (2-acylglycerophosphotidate, n-C18:0) (EC 3.1.1.5), encoded by Lelliottia_amnigena_S32_bc32__testmultiplegenomes.RAST.CDS.2875 or Lelliottia_amnigena_S32_bc32__testmultiplegenomes.RAST.CDS.2874.
- Glycerol-3-phosphate + fa3coa => CoA + 1-isopentadecanoyl-sn-glycerol 3-phosphate in the cytosol_0. isopentadecanoyl-glycerol-3-phosphate O-acyltransferase (EC 2.3.1.15), encoded by Lelliottia_amnigena_S32_bc32__testmultiplegenomes.RAST.CDS.2267 or Lelliottia_amnigena_S32_bc32__testmultiplegenomes.RAST.CDS.2266.
- H2O + 1-octadecanoyl-sn-glycerol 3-phosphate <=> H+ + Glycerol-3-phosphate + ocdca in the cytosol_0. Lysophospholipase L1 (2-acylglycerophosphotidate, n-C18:0) (periplasm) (EC 3.1.1.5), encoded by Lelliottia_amnigena_S32_bc32__testmultiplegenomes.RAST.CDS.2875 or Lelliottia_amnigena_S32_bc32__testmultiplegenomes.RAST.CDS.2874.
- Glycerol-3-phosphate + CDP-1,2-diisohexadecanoylglycerol <=> CMP + Diisohexadecanoylphosphatidylglycerophosphate in the cytosol_0. isohexadecanoyl-CDPdiacylglycerol:sn-glycerol-3-phosphate 3-phosphatidyltransferase (EC 2.7.8.5), encoded by Lelliottia_amnigena_S32_bc32__testmultiplegenomes.RAST.CDS.4972 or Lelliottia_amnigena_S32_bc32__testmultiplegenomes.RAST.CDS.4973.
- H2O + Diisohexadecanoylphosphatidylglycerophosphate => Phosphate + H+ + Diisohexadecanoylphosphatidylglycerol in the cytosol_0. isohexadecanoyl-Phosphatidylglycerophosphate phosphohydrolase (EC 3.1.3.27), encoded by Lelliottia_amnigena_S32_bc32__testmultiplegenomes.RAST.CDS.5371.
- H2O + 2-hexadec-9-enoyl-sn-glycerol 3-phosphate <=> 2 H+ + Glycerol-3-phosphate + hexadecenoate in the cytosol_0. Lysophospholipase L2 (2-acylglycerophosphotidate, n-C16:1) (EC 3.1.1.5), encoded by Lelliottia_amnigena_S32_bc32__testmultiplegenomes.RAST.CDS.2875 or Lelliottia_amnigena_S32_bc32__testmultiplegenomes.RAST.CDS.2874.
- Glycerol-3-phosphate + CDP-1,2-dioctadecanoylglycerol <=> CMP + Phosphatidylglycerophosphate dioctadecanoyl in the cytosol_0. Phosphatidylglycerol synthase (n-C18:0) (EC 2.7.8.5), encoded by Lelliottia_amnigena_S32_bc32__testmultiplegenomes.RAST.CDS.4973 or Lelliottia_amnigena_S32_bc32__testmultiplegenomes.RAST.CDS.4972.
- H2O + Phosphatidylglycerophosphate dioctadecanoyl => Phosphate + H+ + Phosphatidylglycerol dioctadecanoyl in the cytosol_0. phosphatidylglycerol phosphate phosphatase (n-C18:0) (EC 3.1.3.27), encoded by Lelliottia_amnigena_S32_bc32__testmultiplegenomes.RAST.CDS.5371.
- 2 Phosphatidylglycerol dioctadecanoyl => Glycerol + Stearoylcardiolipin (B. subtilis) in the cytosol_0. stearoyl-cardiolipin synthase, encoded by unknown gene.
- Glycerol-3-phosphate + Myristoyl-ACP => ACP + 1-tetradecanoyl-sn-glycerol 3-phosphate in the cytosol_0. glycerol-3-phosphate acyltransferase (C14:0) (EC 2.3.1.15), encoded by Lelliottia_amnigena_S32_bc32__testmultiplegenomes.RAST.CDS.2266 or Lelliottia_amnigena_S32_bc32__testmultiplegenomes.RAST.CDS.2267.
- H+ + Myristoyl-ACP + 1-tetradecanoyl-sn-glycerol 3-phosphate => ACP + 1,2-ditetradecanoyl-sn-glycerol 3-phosphate in the cytosol_0. 1-tetradecanoyl-sn-glycerol 3-phosphate O-acyltransferase (n-C14:0) (EC 2.3.1.51), encoded by Lelliottia_amnigena_S32_bc32__testmultiplegenomes.RAST.CDS.3577 or Lelliottia_amnigena_S32_bc32__testmultiplegenomes.RAST.CDS.3578.
- CTP + 1,2-ditetradecanoyl-sn-glycerol 3-phosphate => PPi + H+ + CDP-1,2-ditetradecanoylglycerol in the cytosol_0. CDP-diacylglycerol synthetase (n-C14:0) (EC 2.7.7.41), encoded by Lelliottia_amnigena_S32_bc32__testmultiplegenomes.RAST.CDS.1661.
- L-Serine + CDP-1,2-ditetradecanoylglycerol => CMP + 2 H+ + phosphatidylserine ditetradecanoyl in the cytosol_0. Phosphatidylserine syntase (n-C14:0) (EC 2.7.8.8), encoded by Lelliottia_amnigena_S32_bc32__testmultiplegenomes.RAST.CDS.4192.
- 2 H+ + phosphatidylserine ditetradecanoyl => CO2 + phosphatidylethanolamine ditetradecanoyl in the cytosol_0. Phosphatidylserine decarboxylase (n-C14:0) (EC 4.1.1.65), encoded by Lelliottia_amnigena_S32_bc32__testmultiplegenomes.RAST.CDS.2137.
- H2O + CDP-1,2-ditetradecanoylglycerol => CMP + H+ + 1,2-ditetradecanoyl-sn-glycerol 3-phosphate in the cytosol_0. CDP-Diacylglycerol pyrophostatase (n-C14:0) (EC 3.6.1.26), encoded by Lelliottia_amnigena_S32_bc32__testmultiplegenomes.RAST.CDS.2768.
- Glycerol-3-phosphate + CDP-1,2-ditetradecanoylglycerol <=> CMP + Phosphatidylglycerophosphate ditetradecanoyl in the cytosol_0. Phosphatidylglycerol synthase (n-C14:0) (EC 2.7.8.5), encoded by Lelliottia_amnigena_S32_bc32__testmultiplegenomes.RAST.CDS.4973 or Lelliottia_amnigena_S32_bc32__testmultiplegenomes.RAST.CDS.4972.
- H2O + Phosphatidylglycerophosphate ditetradecanoyl => Phosphate + H+ + Phosphatidylglycerol ditetradecanoyl in the cytosol_0. phosphatidylglycerol phosphate phosphatase (n-C14:0) (EC 3.1.3.27), encoded by Lelliottia_amnigena_S32_bc32__testmultiplegenomes.RAST.CDS.5371.
- H2O + 1-tetradecanoyl-sn-glycerol 3-phosphate <=> H+ + Glycerol-3-phosphate + Myristic acid in the cytosol_0. Lysophospholipase L1 (2-acylglycerophosphotidate, n-C14:0) (periplasm) (EC 3.1.1.5), encoded by Lelliottia_amnigena_S32_bc32__testmultiplegenomes.RAST.CDS.2875 or Lelliottia_amnigena_S32_bc32__testmultiplegenomes.RAST.CDS.2874.
- Glycerol-3-phosphate + fa1coa => CoA + 1-isotetradecanoyl-sn-glycerol 3-phosphate in the cytosol_0. isotetradecanoyl-glycerol-3-phosphate O-acyltransferase (EC 2.3.1.15), encoded by Lelliottia_amnigena_S32_bc32__testmultiplegenomes.RAST.CDS.2267 or Lelliottia_amnigena_S32_bc32__testmultiplegenomes.RAST.CDS.2266.
- Glycerol-3-phosphate + Myristoyl-CoA => CoA + 1-tetradecanoyl-sn-glycerol 3-phosphate in the cytosol_0. myristoyl-glycerol-3-phosphate O-acyltransferase (EC 2.3.1.15), encoded by Lelliottia_amnigena_S32_bc32__testmultiplegenomes.RAST.CDS.2267 or Lelliottia_amnigena_S32_bc32__testmultiplegenomes.RAST.CDS.2266.
- 2 H+ + Glycerol-3-phosphate + Octadecenoyl-ACP => ACP + 1-octadec-11-enoyl-sn-glycerol 3-phosphate in the cytosol_0. glycerol-3-phosphate acyltransferase (C18:1) (EC 2.3.1.15), encoded by Lelliottia_amnigena_S32_bc32__testmultiplegenomes.RAST.CDS.2266 or Lelliottia_amnigena_S32_bc32__testmultiplegenomes.RAST.CDS.2267.
- H+ + Octadecenoyl-ACP + 1-octadec-11-enoyl-sn-glycerol 3-phosphate => ACP + 1,2-dioctadec-11-enoyl-sn-glycerol 3-phosphate in the cytosol_0. 1-octadec-7-enoyl-sn-glycerol 3-phosphate O-acyltransferase (n-C18:1) (EC 2.3.1.51), encoded by Lelliottia_amnigena_S32_bc32__testmultiplegenomes.RAST.CDS.3577 or Lelliottia_amnigena_S32_bc32__testmultiplegenomes.RAST.CDS.3578.
- ATP + 1,2-Diacyl-sn-glycerol dioctadec-11-enoyl <=> ADP + 1,2-dioctadec-11-enoyl-sn-glycerol 3-phosphate in the cytosol_0. diacylglycerol kinase (n-C18:1) (EC 2.7.1.107), encoded by Lelliottia_amnigena_S32_bc32__testmultiplegenomes.RAST.CDS.2265.
- CTP + 1,2-dioctadec-11-enoyl-sn-glycerol 3-phosphate => PPi + H+ + CDP-1,2-dioctadec-11-enoylglycerol in the cytosol_0. CDP-diacylglycerol synthetase (n-C18:1) (EC 2.7.7.41), encoded by Lelliottia_amnigena_S32_bc32__testmultiplegenomes.RAST.CDS.1661.
- H2O + CDP-1,2-dioctadec-11-enoylglycerol => CMP + H+ + 1,2-dioctadec-11-enoyl-sn-glycerol 3-phosphate in the cytosol_0. CDP-Diacylglycerol pyrophostatase (n-C18:1) (EC 3.6.1.26), encoded by Lelliottia_amnigena_S32_bc32__testmultiplegenomes.RAST.CDS.2768.
- L-Serine + CDP-1,2-dioctadec-11-enoylglycerol => CMP + 2 H+ + phosphatidylserine dioctadec-11-enoyl in the cytosol_0. Phosphatidylserine syntase (n-C18:1) (EC 2.7.8.8), encoded by Lelliottia_amnigena_S32_bc32__testmultiplegenomes.RAST.CDS.4192.
- 2 H+ + phosphatidylserine dioctadec-11-enoyl => CO2 + phosphatidylethanolamine dioctadec-11-enoyl in the cytosol_0. Phosphatidylserine decarboxylase (n-C18:1) (EC 4.1.1.65), encoded by Lelliottia_amnigena_S32_bc32__testmultiplegenomes.RAST.CDS.2137.
- Glycerol-3-phosphate + CDP-1,2-ditetradec-7-enoylglycerol <=> CMP + Phosphatidylglycerophosphate ditetradec-7-enoyl in the cytosol_0. Phosphatidylglycerol synthase (n-C14:1) (EC 2.7.8.5), encoded by Lelliottia_amnigena_S32_bc32__testmultiplegenomes.RAST.CDS.4973 or Lelliottia_amnigena_S32_bc32__testmultiplegenomes.RAST.CDS.4972.
- H2O + Phosphatidylglycerophosphate ditetradec-7-enoyl => Phosphate + H+ + Phosphatidylglycerol ditetradec-7-enoyl in the cytosol_0. phosphatidylglycerol phosphate phosphatase (n-C14:1) (EC 3.1.3.27), encoded by Lelliottia_amnigena_S32_bc32__testmultiplegenomes.RAST.CDS.5371.
- H2O + 2-tetradecanoyl-sn-glycerol 3-phosphate <=> 2 H+ + Glycerol-3-phosphate + Myristic acid in the cytosol_0. Lysophospholipase L2 (2-acylglycerophosphotidate, n-C14:0) (EC 3.1.1.5), encoded by Lelliottia_amnigena_S32_bc32__testmultiplegenomes.RAST.CDS.2874 or Lelliottia_amnigena_S32_bc32__testmultiplegenomes.RAST.CDS.2875.
- H2O + Glycerophosphoserine <=> L-Serine + H+ + Glycerol-3-phosphate in the cytosol_0. Glycerophosphodiester phosphodiesterase (Glycerophosphoserine) (EC 3.1.4.46), encoded by Lelliottia_amnigena_S32_bc32__testmultiplegenomes.RAST.CDS.3066.
- L-Serine + CDP-1,2-diisohexadecanoylglycerol => CMP + 2 H+ + Diisohexadecanoylphosphatidylserine in the cytosol_0. isohexadecanoyl-CDPdiacylglycerol-serine O-phosphatidyltransferase (EC 2.7.8.8), encoded by Lelliottia_amnigena_S32_bc32__testmultiplegenomes.RAST.CDS.4192.
- 2 H+ + Diisohexadecanoylphosphatidylserine => CO2 + Diisohexadecanoylphosphatidylethanolamine in the cytosol_0. isohexadecanoyl-phosphatidylserine decarboxylase (EC 4.1.1.65), encoded by Lelliottia_amnigena_S32_bc32__testmultiplegenomes.RAST.CDS.2137.
- L-Serine + CDP-1,2-diisotetradecanoylglycerol => CMP + 2 H+ + Diisotetradecanoylphosphatidylserine in the cytosol_0. isotetradecanoyl-CDPdiacylglycerol-serine O-phosphatidyltransferase (EC 2.7.8.8), encoded by Lelliottia_amnigena_S32_bc32__testmultiplegenomes.RAST.CDS.4192.
- 2 H+ + Diisotetradecanoylphosphatidylserine => CO2 + Diisotetradecanoylphosphatidylethanolamine in the cytosol_0. isotetradecanoyl-phosphatidylserine decarboxylase (EC 4.1.1.65), encoded by Lelliottia_amnigena_S32_bc32__testmultiplegenomes.RAST.CDS.2137.
- L-Serine + Homocysteine <=> H2O + Cystathionine in the cytosol_0. L-Serine hydro-lyase (adding homocysteine) (EC 4.2.1.22), encoded by Lelliottia_amnigena_S32_bc32__testmultiplegenomes.RAST.CDS.390 or Lelliottia_amnigena_S32_bc32__testmultiplegenomes.RAST.CDS.391.
- H2O + Cystathionine => NH3 + Pyruvate + Homocysteine in the cytosol_0. Cystathionine L-homocysteine-lyase (deaminating) (EC 4.4.1.8), encoded by Lelliottia_amnigena_S32_bc32__testmultiplegenomes.RAST.CDS.3585.
- L-Serine + CDP-1,2-dihexadec-9-enoylglycerol => CMP + 2 H+ + phosphatidylserine dihexadec-9-enoyl in the cytosol_0. Phosphatidylserine syntase (n-C16:1) (EC 2.7.8.8), encoded by Lelliottia_amnigena_S32_bc32__testmultiplegenomes.RAST.CDS.4192.
- 2 H+ + phosphatidylserine dihexadec-9-enoyl => CO2 + phosphatidylethanolamine dihexadec-9enoyl in the cytosol_0. Phosphatidylserine decarboxylase (n-C16:1) (EC 4.1.1.65), encoded by Lelliottia_amnigena_S32_bc32__testmultiplegenomes.RAST.CDS.2137.
- L-Serine + CDP-1,2-dianteisopentadecanoylglycerol => CMP + 2 H+ + Dianteisopentadecanoylphosphatidylserine in the cytosol_0. anteisopentadecanoyl-CDPdiacylglycerol-serine O-phosphatidyltransferase (EC 2.7.8.8), encoded by Lelliottia_amnigena_S32_bc32__testmultiplegenomes.RAST.CDS.4192.
- 2 H+ + Dianteisopentadecanoylphosphatidylserine => CO2 + Dianteisopentadecanoylphosphatidylethanolamine in the cytosol_0. anteisopentadecanoyl-phosphatidylserine decarboxylase (EC 4.1.1.65), encoded by Lelliottia_amnigena_S32_bc32__testmultiplegenomes.RAST.CDS.2137.
- L-Serine + CDP-1,2-dianteisoheptadecanoylglycerol => CMP + 2 H+ + Dianteisoheptadecanoylphosphatidylserine in the cytosol_0. anteisoheptadecanoyl-CDPdiacylglycerol-serine O-phosphatidyltransferase (EC 2.7.8.8), encoded by Lelliottia_amnigena_S32_bc32__testmultiplegenomes.RAST.CDS.4192.
- 2 H+ + Dianteisoheptadecanoylphosphatidylserine => CO2 + Dianteisoheptadecanoylphosphatidylethanolamine in the cytosol_0. anteisoheptadecanoyl-phosphatidylserine decarboxylase (EC 4.1.1.65), encoded by Lelliottia_amnigena_S32_bc32__testmultiplegenomes.RAST.CDS.2137.
- L-Serine + CDP-1,2-dioctadecanoylglycerol => CMP + 2 H+ + phosphatidylserine dioctadecanoyl in the cytosol_0. Phosphatidylserine syntase (n-C18:0) (EC 2.7.8.8), encoded by Lelliottia_amnigena_S32_bc32__testmultiplegenomes.RAST.CDS.4192.
- 2 H+ + phosphatidylserine dioctadecanoyl => CO2 + phosphatidylethanolamine dioctadecanoyl in the cytosol_0. Phosphatidylserine decarboxylase (n-C18:0) (EC 4.1.1.65), encoded by Lelliottia_amnigena_S32_bc32__testmultiplegenomes.RAST.CDS.2137.
- L-Serine + CDP-1,2-didodecanoylglycerol => CMP + 2 H+ + phosphatidylserine didodecanoyl in the cytosol_0. Phosphatidylserine syntase (n-C12:0) (EC 2.7.8.8), encoded by Lelliottia_amnigena_S32_bc32__testmultiplegenomes.RAST.CDS.4192.
- 2 H+ + phosphatidylserine didodecanoyl => CO2 + phosphatidylethanolamine didodecanoyl in the cytosol_0. Phosphatidylserine decarboxylase (n-C12:0) (EC 4.1.1.65), encoded by Lelliottia_amnigena_S32_bc32__testmultiplegenomes.RAST.CDS.2137.
- L-Serine + CDP-1,2-diisopentadecanoylglycerol => CMP + 2 H+ + Diisopentadecanoylphosphatidylserine in the cytosol_0. isopentadecanoyl-CDPdiacylglycerol-serine O-phosphatidyltransferase (EC 2.7.8.8), encoded by Lelliottia_amnigena_S32_bc32__testmultiplegenomes.RAST.CDS.4192.
- 2 H+ + Diisopentadecanoylphosphatidylserine => CO2 + Diisopentadecanoylphosphatidylethanolamine in the cytosol_0. isopentadecanoyl-phosphatidylserine decarboxylase (EC 4.1.1.65), encoded by Lelliottia_amnigena_S32_bc32__testmultiplegenomes.RAST.CDS.2137.
- L-Serine + CDP-1,2-diisoheptadecanoylglycerol => CMP + 2 H+ + Diisoheptadecanoylphosphatidylserine in the cytosol_0. isoheptadecanoyl-CDPdiacylglycerol-serine O-phosphatidyltransferase (EC 2.7.8.8), encoded by Lelliottia_amnigena_S32_bc32__testmultiplegenomes.RAST.CDS.4192.
- 2 H+ + Diisoheptadecanoylphosphatidylserine => CO2 + Diisoheptadecanoylphosphatidylethanolamine in the cytosol_0. isoheptadecanoyl-phosphatidylserine decarboxylase (EC 4.1.1.65), encoded by Lelliottia_amnigena_S32_bc32__testmultiplegenomes.RAST.CDS.2137.
- L-Serine + CDP-1,2-ditetradec-7-enoylglycerol => CMP + 2 H+ + phosphatidylserine ditetradec-7-enoyl in the cytosol_0. Phosphatidylserine syntase (n-C14:1) (EC 2.7.8.8), encoded by Lelliottia_amnigena_S32_bc32__testmultiplegenomes.RAST.CDS.4192.
- 2 H+ + phosphatidylserine ditetradec-7-enoyl => CO2 + phosphatidylethanolamine ditetradec-7-enoyl in the cytosol_0. Phosphatidylserine decarboxylase (n-C14:1) (EC 4.1.1.65), encoded by Lelliottia_amnigena_S32_bc32__testmultiplegenomes.RAST.CDS.2137.
- L-Serine + CDP-1,2-dihexadecanoylglycerol => CMP + 2 H+ + phosphatidylserine dihexadecanoyl in the cytosol_0. Phosphatidylserine syntase (n-C16:0) (EC 2.7.8.8), encoded by Lelliottia_amnigena_S32_bc32__testmultiplegenomes.RAST.CDS.4192.
- 2 H+ + phosphatidylserine dihexadecanoyl => CO2 + phosphatidylethanolamine dihexadecanoyl in the cytosol_0. Phosphatidylserine decarboxylase (n-C16:0) (EC 4.1.1.65), encoded by Lelliottia_amnigena_S32_bc32__testmultiplegenomes.RAST.CDS.2137.
- Glycerol-3-phosphate + fa12coa => CoA + 1-anteisoheptadecanoyl-sn-glycerol 3-phosphate in the cytosol_0. anteisoheptadecanoyl-glycerol-3-phosphate O-acyltransferase (EC 2.3.1.15), encoded by Lelliottia_amnigena_S32_bc32__testmultiplegenomes.RAST.CDS.2267 or Lelliottia_amnigena_S32_bc32__testmultiplegenomes.RAST.CDS.2266.
- H+ + Glycerol-3-phosphate + Palmitoyl-CoA => CoA + 1-hexadecanoyl-sn-glycerol 3-phosphate in the cytosol_0. glycerol 3 phosphate acyl coa acyltransferase 16 0 (EC 2.3.1.15), encoded by Lelliottia_amnigena_S32_bc32__testmultiplegenomes.RAST.CDS.2267 or Lelliottia_amnigena_S32_bc32__testmultiplegenomes.RAST.CDS.2266.
- Glycerol-3-phosphate + CDP-1,2-dianteisoheptadecanoylglycerol <=> CMP + Dianteisoheptadecanoylphosphatidylglycerophosphate in the cytosol_0. anteisoheptadecanoyl-CDPdiacylglycerol:sn-glycerol-3-phosphate 3-phosphatidyltransferase (EC 2.7.8.5), encoded by Lelliottia_amnigena_S32_bc32__testmultiplegenomes.RAST.CDS.4972 or Lelliottia_amnigena_S32_bc32__testmultiplegenomes.RAST.CDS.4973.
- H2O + Dianteisoheptadecanoylphosphatidylglycerophosphate => Phosphate + H+ + Dianteisoheptadecanoylphosphatidylglycerol in the cytosol_0. anteisoheptadecanoyl-Phosphatidylglycerophosphate phosphohydrolase (EC 3.1.3.27), encoded by Lelliottia_amnigena_S32_bc32__testmultiplegenomes.RAST.CDS.5371.
- Glycerol-3-phosphate + CDP-1,2-diisoheptadecanoylglycerol <=> CMP + Diisoheptadecanoylphosphatidylglycerophosphate in the cytosol_0. isoheptadecanoyl-CDPdiacylglycerol:sn-glycerol-3-phosphate 3-phosphatidyltransferase (EC 2.7.8.5), encoded by Lelliottia_amnigena_S32_bc32__testmultiplegenomes.RAST.CDS.4972 or Lelliottia_amnigena_S32_bc32__testmultiplegenomes.RAST.CDS.4973.
- H2O + Diisoheptadecanoylphosphatidylglycerophosphate => Phosphate + H+ + Diisoheptadecanoylphosphatidylglycerol in the cytosol_0. isoheptadecanoyl-Phosphatidylglycerophosphate phosphohydrolase (EC 3.1.3.27), encoded by Lelliottia_amnigena_S32_bc32__testmultiplegenomes.RAST.CDS.5371.
- H2O + 1-hexadec-9-enoyl-sn-glycerol 3-phosphate <=> 2 H+ + Glycerol-3-phosphate + hexadecenoate in the cytosol_0. Lysophospholipase L1 (2-acylglycerophosphotidate, n-C16:1) (periplasm) (EC 3.1.1.5), encoded by Lelliottia_amnigena_S32_bc32__testmultiplegenomes.RAST.CDS.2875 or Lelliottia_amnigena_S32_bc32__testmultiplegenomes.RAST.CDS.2874.
- Glycerol-3-phosphate + CDP-1,2-diisotetradecanoylglycerol <=> CMP + Diisotetradecanoylphosphatidylglycerophosphate in the cytosol_0. isotetradecanoyl-CDPdiacylglycerol:sn-glycerol-3-phosphate 3-phosphatidyltransferase (EC 2.7.8.5), encoded by Lelliottia_amnigena_S32_bc32__testmultiplegenomes.RAST.CDS.4973 or Lelliottia_amnigena_S32_bc32__testmultiplegenomes.RAST.CDS.4972.
- H2O + Diisotetradecanoylphosphatidylglycerophosphate => Phosphate + H+ + Diisotetradecanoylphosphatidylglycerol in the cytosol_0. isotetradecanoyl-Phosphatidylglycerophosphate phosphohydrolase (EC 3.1.3.27), encoded by Lelliottia_amnigena_S32_bc32__testmultiplegenomes.RAST.CDS.5371.
- Glycerol-3-phosphate + CDP-1,2-didodecanoylglycerol <=> CMP + Phosphatidylglycerophosphate didodecanoyl in the cytosol_0. Phosphatidylglycerol synthase (n-C12:0) (EC 2.7.8.5), encoded by Lelliottia_amnigena_S32_bc32__testmultiplegenomes.RAST.CDS.4973 or Lelliottia_amnigena_S32_bc32__testmultiplegenomes.RAST.CDS.4972.
- H2O + Phosphatidylglycerophosphate didodecanoyl => Phosphate + H+ + Phosphatidylglycerol didodecanoyl in the cytosol_0. phosphatidylglycerol phosphate phosphatase (n-C14:0) (EC 3.1.3.27), encoded by Lelliottia_amnigena_S32_bc32__testmultiplegenomes.RAST.CDS.5371.
- Glycerol-3-phosphate + CDP-1,2-dihexadec-9-enoylglycerol <=> CMP + Phosphatidylglycerophosphate dihexadec-9-enoyl in the cytosol_0. Phosphatidylglycerol synthase (n-C16:1) (EC 2.7.8.5), encoded by Lelliottia_amnigena_S32_bc32__testmultiplegenomes.RAST.CDS.4972 or Lelliottia_amnigena_S32_bc32__testmultiplegenomes.RAST.CDS.4973.
- H2O + Phosphatidylglycerophosphate dihexadec-9-enoyl => Phosphate + H+ + Phosphatidylglycerol dihexadec-9-enoyl in the cytosol_0. phosphatidylglycerol phosphate phosphatase (n-C16:1) (EC 3.1.3.27), encoded by Lelliottia_amnigena_S32_bc32__testmultiplegenomes.RAST.CDS.5371.
- H2O + 1-Acyl-sn-glycero-3-phosphoglycerol hexadec-9-enoyl <=> H+ + Glycerophosphoglycerol + hexadecenoate in the cytosol_0. Lysophospholipase L1 (2-acylglycerophosphoglycerol, n-C16:1) (periplasm) (EC 3.1.1.5), encoded by Lelliottia_amnigena_S32_bc32__testmultiplegenomes.RAST.CDS.2875 or Lelliottia_amnigena_S32_bc32__testmultiplegenomes.RAST.CDS.2874.
- H2O + Glycerophosphoglycerol => H+ + Glycerol-3-phosphate + Glycerol in the cytosol_0. Glycerophosphodiester phosphodiesterase (Glycerophosphoglycerol) (EC 3.1.4.46), encoded by Lelliottia_amnigena_S32_bc32__testmultiplegenomes.RAST.CDS.3066.
- H2O + 2-Acyl-sn-glycero-3-phosphoglycerol dodecanoyl <=> H+ + ddca + Glycerophosphoglycerol in the cytosol_0. Lysophospholipase L2 (2-acylglycerophosphoglycerol, n-C12:0) (EC 3.1.1.5), encoded by Lelliottia_amnigena_S32_bc32__testmultiplegenomes.RAST.CDS.2874 or Lelliottia_amnigena_S32_bc32__testmultiplegenomes.RAST.CDS.2875.
- H2O + 1-Acyl-sn-glycero-3-phosphoethanolamine dodecanoyl <=> H+ + Glycerophosphoethanolamine + ddca in the cytosol_0. Lysophospholipase L1 (2-acylglycerophosphoethanolamine, n-C12:0) (periplasm) (EC 3.1.1.5), encoded by Lelliottia_amnigena_S32_bc32__testmultiplegenomes.RAST.CDS.2874 or Lelliottia_amnigena_S32_bc32__testmultiplegenomes.RAST.CDS.2875.
- H2O + 2-Acyl-sn-glycero-3-phosphoethanolamine octadec-11-enoyl <=> H+ + Glycerophosphoethanolamine + octadecenoate in the cytosol_0. Lysophospholipase L2 (2-acylglycerophosphoethanolamine, n-C18:1) (EC 3.1.1.5), encoded by Lelliottia_amnigena_S32_bc32__testmultiplegenomes.RAST.CDS.2875 or Lelliottia_amnigena_S32_bc32__testmultiplegenomes.RAST.CDS.2874.
- H2O + 2-Acyl-sn-glycero-3-phosphoethanolamine (n-C18:0) <=> H+ + Glycerophosphoethanolamine + ocdca in the cytosol_0. Lysophospholipase L2 (2-acylglycerophosphoethanolamine, n-C18:0) (EC 3.1.1.5), encoded by Lelliottia_amnigena_S32_bc32__testmultiplegenomes.RAST.CDS.2875 or Lelliottia_amnigena_S32_bc32__testmultiplegenomes.RAST.CDS.2874.
- H2O + 1-Acyl-sn-glycero-3-phosphoethanolamine tetradecanoyl <=> H+ + Glycerophosphoethanolamine + Myristic acid in the cytosol_0. Lysophospholipase L1 (2-acylglycerophosphoethanolamine, n-C14:0) (periplasm) (EC 3.1.1.5), encoded by Lelliottia_amnigena_S32_bc32__testmultiplegenomes.RAST.CDS.2875 or Lelliottia_amnigena_S32_bc32__testmultiplegenomes.RAST.CDS.2874.
- H2O + 1-Acyl-sn-glycero-3-phosphoethanolamine hexadecanoyl <=> H+ + Palmitate + Glycerophosphoethanolamine in the cytosol_0. Lysophospholipase L1 (2-acylglycerophosphoethanolamine, n-C16:0) (periplasm) (EC 3.1.1.5), encoded by Lelliottia_amnigena_S32_bc32__testmultiplegenomes.RAST.CDS.2874 or Lelliottia_amnigena_S32_bc32__testmultiplegenomes.RAST.CDS.2875.
- H2O + 1-Acyl-sn-glycero-3-phosphoglycerol hexadecanoyl <=> H+ + Palmitate + Glycerophosphoglycerol in the cytosol_0. Lysophospholipase L1 (2-acylglycerophosphoglycerol, n-C16:0) (periplasm) (EC 3.1.1.5), encoded by Lelliottia_amnigena_S32_bc32__testmultiplegenomes.RAST.CDS.2875 or Lelliottia_amnigena_S32_bc32__testmultiplegenomes.RAST.CDS.2874.
- H2O + 1-Acyl-sn-glycero-3-phosphoglycerol octadecanoyl <=> H+ + ocdca + Glycerophosphoglycerol in the cytosol_0. Lysophospholipase L1 (2-acylglycerophosphoglycerol, n-C18:0) (periplasm) (EC 3.1.1.5), encoded by Lelliottia_amnigena_S32_bc32__testmultiplegenomes.RAST.CDS.2874 or Lelliottia_amnigena_S32_bc32__testmultiplegenomes.RAST.CDS.2875.
- ATP + ocdca + 2-Acyl-sn-glycero-3-phosphoethanolamine (n-C18:0) => PPi + AMP + H+ + phosphatidylethanolamine dioctadecanoyl in the cytosol_0. 2-acyl-glycerophospho-ethanolamine acyltransferase (n-C18:0) (EC 2.3.1.40), encoded by (Lelliottia_amnigena_S32_bc32__testmultiplegenomes.RAST.CDS.3841 or Lelliottia_amnigena_S32_bc32__testmultiplegenomes.RAST.CDS.3842 or Lelliottia_amnigena_S32_bc32__testmultiplegenomes.RAST.CDS.3840) or (Lelliottia_amnigena_S32_bc32__testmultiplegenomes.RAST.CDS.3840 or Lelliottia_amnigena_S32_bc32__testmultiplegenomes.RAST.CDS.3842 or Lelliottia_amnigena_S32_bc32__testmultiplegenomes.RAST.CDS.3841).
- ATP + ocdca + 2-Acyl-sn-glycero-3-phosphoglycerol octadecanoyl => PPi + AMP + H+ + Phosphatidylglycerol dioctadecanoyl in the cytosol_0. 2-acyl-glycerophospho-glycerol acyltransferase (n-C18:0) (EC 2.3.1.40), encoded by (Lelliottia_amnigena_S32_bc32__testmultiplegenomes.RAST.CDS.3840 or Lelliottia_amnigena_S32_bc32__testmultiplegenomes.RAST.CDS.3841 or Lelliottia_amnigena_S32_bc32__testmultiplegenomes.RAST.CDS.3842) or (Lelliottia_amnigena_S32_bc32__testmultiplegenomes.RAST.CDS.3841 or Lelliottia_amnigena_S32_bc32__testmultiplegenomes.RAST.CDS.3842 or Lelliottia_amnigena_S32_bc32__testmultiplegenomes.RAST.CDS.3840).
- H2O + 1,2-dioctadecanoyl-sn-glycerol 3-phosphate <=> H+ + ocdca + 2-octadecanoyl-sn-glycerol 3-phosphate in the cytosol_0. Phospholipase A1 (phosphatidate, n-C18:0) (periplasm) (EC 3.1.1.32), encoded by Lelliottia_amnigena_S32_bc32__testmultiplegenomes.RAST.CDS.2867.
- H2O + 2-Acyl-sn-glycero-3-phosphoglycerol octadecanoyl <=> H+ + ocdca + Glycerophosphoglycerol in the cytosol_0. Lysophospholipase L2 (2-acylglycerophosphoglycerol, n-C18:0) (EC 3.1.1.5), encoded by Lelliottia_amnigena_S32_bc32__testmultiplegenomes.RAST.CDS.2875 or Lelliottia_amnigena_S32_bc32__testmultiplegenomes.RAST.CDS.2874.
- H2O + 1-Acyl-sn-glycero-3-phosphoglycerol tetradec-7-enoyl <=> H+ + Glycerophosphoglycerol + tetradecenoate in the cytosol_0. Lysophospholipase L1 (2-acylglycerophosphoglycerol, n-C14:1) (periplasm) (EC 3.1.1.5), encoded by Lelliottia_amnigena_S32_bc32__testmultiplegenomes.RAST.CDS.2874 or Lelliottia_amnigena_S32_bc32__testmultiplegenomes.RAST.CDS.2875.
- H2O + 2-Acyl-sn-glycero-3-phosphoglycerol tetradecanoyl <=> H+ + Glycerophosphoglycerol + Myristic acid in the cytosol_0. Lysophospholipase L2 (2-acylglycerophosphoglycerol, n-C14:0) (EC 3.1.1.5), encoded by Lelliottia_amnigena_S32_bc32__testmultiplegenomes.RAST.CDS.2874 or Lelliottia_amnigena_S32_bc32__testmultiplegenomes.RAST.CDS.2875.
- H2O + 2-Acyl-sn-glycero-3-phosphoglycerol octadec-11-enoyl <=> H+ + Glycerophosphoglycerol + octadecenoate in the cytosol_0. Lysophospholipase L2 (2-acylglycerophosphoglycerol, n-C18:1) (EC 3.1.1.5), encoded by Lelliottia_amnigena_S32_bc32__testmultiplegenomes.RAST.CDS.2875 or Lelliottia_amnigena_S32_bc32__testmultiplegenomes.RAST.CDS.2874.
- H2O + 1-Acyl-sn-glycero-3-phosphoglycerol dodecanoyl <=> H+ + ddca + Glycerophosphoglycerol in the cytosol_0. Lysophospholipase L1 (2-acylglycerophosphoglycerol, n-C12:0) (periplasm) (EC 3.1.1.5), encoded by Lelliottia_amnigena_S32_bc32__testmultiplegenomes.RAST.CDS.2875 or Lelliottia_amnigena_S32_bc32__testmultiplegenomes.RAST.CDS.2874.
- H2O + 1-Acyl-sn-glycero-3-phosphoglycerol tetradecanoyl <=> H+ + Glycerophosphoglycerol + Myristic acid in the cytosol_0. Lysophospholipase L1 (2-acylglycerophosphoglycerol, n-C14:0) (periplasm) (EC 3.1.1.5), encoded by Lelliottia_amnigena_S32_bc32__testmultiplegenomes.RAST.CDS.2874 or Lelliottia_amnigena_S32_bc32__testmultiplegenomes.RAST.CDS.2875.
- H2O + 1-Acyl-sn-glycero-3-phosphoglycerol octadec-11-enoyl <=> H+ + Glycerophosphoglycerol + octadecenoate in the cytosol_0. Lysophospholipase L1 (2-acylglycerophosphoglycerol, n-C18:1) (periplasm) (EC 3.1.1.5), encoded by Lelliottia_amnigena_S32_bc32__testmultiplegenomes.RAST.CDS.2874 or Lelliottia_amnigena_S32_bc32__testmultiplegenomes.RAST.CDS.2875.
- H2O + 2-Acyl-sn-glycero-3-phosphoglycerol hexadec-9-enoyl <=> H+ + Glycerophosphoglycerol + hexadecenoate in the cytosol_0. Lysophospholipase L2 (2-acylglycerophosphoglycerol, n-C16:1) (EC 3.1.1.5), encoded by Lelliottia_amnigena_S32_bc32__testmultiplegenomes.RAST.CDS.2875 or Lelliottia_amnigena_S32_bc32__testmultiplegenomes.RAST.CDS.2874.
- ATP + hexadecenoate + 2-Acyl-sn-glycero-3-phosphoglycerol hexadec-9-enoyl => PPi + AMP + H+ + Phosphatidylglycerol dihexadec-9-enoyl in the cytosol_0. 2-acyl-glycerophospho-glycerol acyltransferase (n-C16:1) (EC 2.3.1.40), encoded by (Lelliottia_amnigena_S32_bc32__testmultiplegenomes.RAST.CDS.3841 or Lelliottia_amnigena_S32_bc32__testmultiplegenomes.RAST.CDS.3840 or Lelliottia_amnigena_S32_bc32__testmultiplegenomes.RAST.CDS.3842) or (Lelliottia_amnigena_S32_bc32__testmultiplegenomes.RAST.CDS.3841 or Lelliottia_amnigena_S32_bc32__testmultiplegenomes.RAST.CDS.3842 or Lelliottia_amnigena_S32_bc32__testmultiplegenomes.RAST.CDS.3840).
- ATP + CoA + hexadecenoate => PPi + AMP + Hexadecenoyl-CoA in the cytosol_0. fatty-acid--CoA ligase (hexadecenoate), peroxisomal, encoded by Lelliottia_amnigena_S32_bc32__testmultiplegenomes.RAST.CDS.269 or Lelliottia_amnigena_S32_bc32__testmultiplegenomes.RAST.CDS.5145.